Nucleotide metabolism > purines > phosphotransfers
Oryza sativa ssp. japonica, MapMan bin assignment (PLAZA 5.0)

Identifier: 6.1.4
Parent bin: Nucleotide metabolism > purines
Child terms with annotated genes: Nucleotide metabolism > purines > phosphotransfers > adenylate kinase (6); Nucleotide metabolism > purines > phosphotransfers > guanylate kinase (2)

Nucleotide metabolism > purines > phosphotransfers > adenylate kinase (6):
- ADK-B
- LOC4344470 (probable adenylate kinase 2, chloroplastic)
- LOC4344534 (probable adenylate kinase 7, mitochondrial)
- LOC4345177 (probable adenylate kinase 5, chloroplastic)
- LOC4350358 (adenylate kinase 4-like)
- LOC4351850 (adenylate kinase 3-like)

Nucleotide metabolism > purines > phosphotransfers > guanylate kinase (2):
LOC4332674 LOC4352344
